One subsystem of EMBL GEMs Streptomyces indicus CGMCC 4 5727, a genome-scale metabolic model of Streptomyces indicus CGMCC 4 5727: 4 reactions and 3 genes.
The model file names no subsystems; reactions are grouped by the subsystem or pathway that their identifiers have in BiGG, VMH, KEGG or MetaCyc, so a group may be only a fragment of its pathway.

- D-Glucarate [extracellular space] + H+ [extracellular space] ⇌ D-Glucarate [cytosol] + H+ [cytosol]. D-glucarate transport via proton symport, reversible, encoded by WP_093616153.1.
- 4-Aminobutanoate [cytosol] + L-Glutamate [extracellular space] ⇌ L-Glutamate [cytosol] + 4-Aminobutanoate [extracellular space]. 4-aminobutyrate/glutamate antiport, encoded by WP_093609328.1.
- 3-hydroxycinnamic acid [extracellular space] + H+ [extracellular space] ⇌ 3-hydroxycinnamic acid [cytosol] + H+ [cytosol]. 3-hydroxycinnamic acid transport via proton symport, reversible, encoded by WP_093618269.1.
- 3-(3-hydroxy-phenyl)propionate [extracellular space] + H+ [extracellular space] ⇌ 3-(3-hydroxy-phenyl)propionate [cytosol] + H+ [cytosol]. 3-(3-hydroxyphenyl)propionate transport via proton symport, reversible, encoded by WP_093618269.1.

Genes: WP_093616153.1, WP_093609328.1, WP_093618269.1

Subsystem: Putative Transporters